A KEGG organism pathway
Organism: Methylotenera versatilis (Prokaryotes > Bacteria > Betaproteobacteria > Methylotenera)
Derived from the reference map by orthology, which does not show that the pathway is active here.

Reaction sequence 1 (genes listed for only part of it):
Step 1: Acetyl-CoA => Pyruvate. Reaction R01196 or R10866. No gene is listed for this step.
Step 2: Pyruvate => Phosphoenolpyruvate. ATP + Pyruvate + H2O <=> AMP + Phosphoenolpyruvate + Orthophosphate (R00199, EC 2.7.9.2). Catalysed by pyruvate, water dikinase: M301_0371, M301_1558.
Step 3: Phosphoenolpyruvate => Oxaloacetate. Orthophosphate + Oxaloacetate <=> H2O + Phosphoenolpyruvate + CO2 (R00345, EC 4.1.1.31). Catalysed by phosphoenolpyruvate carboxylase: M301_0032.
  Alternative to steps 2-3: Pyruvate => Oxaloacetate. ATP + Pyruvate + HCO3- <=> ADP + Orthophosphate + Oxaloacetate (R00344, EC 6.4.1.1). Catalysed by pyruvate carboxylase subunit A: M301_1331; pyruvate carboxylase subunit B: M301_1330.
Step 4: Oxaloacetate => (S)-Malate. Reaction R00342. No gene is listed for this step.
Step 5: (S)-Malate <=> Fumarate. (S)-Malate <=> Fumarate + H2O (R01082, EC 4.2.1.2). Catalysed by fumarate hydratase, class I: M301_0701.
Step 6: Fumarate <=> Succinate. Quinone + Succinate <=> Hydroquinone + Fumarate (R02164, EC 1.3.5.1). Catalysed by succinate dehydrogenase flavoprotein subunit: M301_0696; succinate dehydrogenase iron-sulfur subunit: M301_0697; succinate dehydrogenase cytochrome b subunit: M301_0694; succinate dehydrogenase membrane anchor subunit: M301_0695.
Step 7: Succinate => Succinyl-CoA. ATP + Succinate + CoA <=> ADP + Orthophosphate + Succinyl-CoA (R00405, EC 6.2.1.5). Catalysed by succinyl-CoA synthetase alpha subunit: M301_0799; succinyl-CoA synthetase beta subunit: M301_0798.
Step 8: Succinyl-CoA => 2-Oxoglutarate. Reaction R01197. No gene is listed for this step.
Step 9: 2-Oxoglutarate => Isocitrate. Isocitrate + NADP+ <=> 2-Oxoglutarate + CO2 + NADPH + H+ (R00267, EC 1.1.1.42). Catalysed by isocitrate dehydrogenase: M301_0605.
Step 10: Isocitrate => cis-Aconitate. Isocitrate <=> cis-Aconitate + H2O (R01900, EC 4.2.1.3). Catalysed by aconitate hydratase 2 / 2-methylisocitrate dehydratase: M301_0703.
Step 11: cis-Aconitate => Citrate. Citrate <=> cis-Aconitate + H2O (R01325, EC 4.2.1.3). Catalysed by aconitate hydratase 2 / 2-methylisocitrate dehydratase: M301_0703.
Step 12: Citrate => (3S)-Citryl-CoA. Reaction R01322. No gene is listed for this step.
Step 13: (3S)-Citryl-CoA => Oxaloacetate + Acetyl-CoA. Reaction R00354. No gene is listed for this step.

Further reactions:
  Acetyl-CoA => Malonyl-CoA. ATP + Acetyl-CoA + HCO3- <=> ADP + Orthophosphate + Malonyl-CoA (R00742, EC 6.4.1.2). Catalysed by acetyl-CoA carboxylase, biotin carboxylase subunit: M301_0057; acetyl-CoA carboxylase carboxyl transferase subunit alpha: M301_1632; acetyl-CoA carboxylase carboxyl transferase subunit beta: M301_1180; acetyl-CoA carboxylase biotin carboxyl carrier protein: M301_0058.
  L-erythro-3-Methylmalyl-CoA => 2-Methylfumaryl-CoA. L-erythro-3-Methylmalyl-CoA <=> 2-Methylfumaryl-CoA + H2O (R05076, EC 4.2.1.148). Catalysed by 2-methylfumaryl-CoA hydratase: M301_0690.
  Formate + Tetrahydrofolate => 10-Formyltetrahydrofolate. Tetrahydrofolate + Formate + ATP <=> ADP + Orthophosphate + 10-Formyltetrahydrofolate (R00943, EC 6.3.4.3). Catalysed by formate--tetrahydrofolate ligase: M301_1217.
  10-Formyltetrahydrofolate => 5,10-Methenyltetrahydrofolate. 5,10-Methenyltetrahydrofolate + H2O <=> 10-Formyltetrahydrofolate + H+ (R01655, EC 3.5.4.9). Catalysed by methylenetetrahydrofolate dehydrogenase (NADP+) / methenyltetrahydrofolate cyclohydrolase: M301_0126.
  5,10-Methenyltetrahydrofolate => 5,10-Methylenetetrahydrofolate. 5,10-Methylenetetrahydrofolate + NADP+ <=> 5,10-Methenyltetrahydrofolate + NADPH (R01220, EC 1.5.1.5). Catalysed by methylenetetrahydrofolate dehydrogenase (NADP+) / methenyltetrahydrofolate cyclohydrolase: M301_0126.
  5,10-Methylenetetrahydrofolate => 5-Methyltetrahydrofolate. 5-Methyltetrahydrofolate + NAD+ <=> 5,10-Methylenetetrahydrofolate + NADH + H+ (R07168, EC 1.5.1.54). Catalysed by methylenetetrahydrofolate reductase (NADH): M301_0206.
  Acetate => Acetyl-CoA. ATP + Acetate + CoA <=> AMP + Diphosphate + Acetyl-CoA (R00235, EC 6.2.1.1). Catalysed by acetyl-CoA synthetase: M301_0700, M301_1658.

The pathway described above: Carbon fixation pathways in prokaryotes - Methylotenera versatilis
KEGG pathway meh00720
Class: Metabolism > Energy metabolism
